A KEGG organism pathway
Organism: Pasteurella multocida ATCC 43137 (Prokaryotes > Bacteria > other Gammaproteobacteria > Pasteurella)
The steps and any description are KEGG's general ones. This genome's genes are matched to them by orthology.

Reactions
Nicotinate D-ribonucleotide <=> Deamino-NAD+. ATP + Nicotinate D-ribonucleotide <=> Diphosphate + Deamino-NAD+ (R03005, EC 2.7.7.1). Catalysed by HTH-type transcriptional regulator, transcriptional repressor of NAD biosynthesis genes: nadR (DR93_240).
Succinate semialdehyde => Succinate. Succinate semialdehyde + NAD+ + H2O <=> Succinate + NADH + H+ (R00713, EC 1.2.1.16). Catalysed by succinate-semialdehyde dehydrogenase / glutarate-semialdehyde dehydrogenase: gabD (DR93_385).
Succinate semialdehyde => Succinate. Succinate semialdehyde + NADP+ + H2O <=> Succinate + NADPH + H+ (R00714, EC 1.2.1.16, 1.2.1.79). Catalysed by succinate-semialdehyde dehydrogenase / glutarate-semialdehyde dehydrogenase: gabD.
Nicotinate D-ribonucleotide => Nicotinate D-ribonucleoside. Nicotinate D-ribonucleotide + H2O <=> Nicotinate D-ribonucleoside + Orthophosphate (R03346, EC 3.1.3.5). Catalysed by 5'/3'-nucleotidase: surE (DR93_461); 5'-nucleotidase / UDP-sugar diphosphatase: ushA (DR93_774).
Nicotinate D-ribonucleoside <=> Nicotinate. Nicotinate D-ribonucleoside + Orthophosphate <=> Nicotinate + alpha-D-Ribose 1-phosphate + H+ (R02295, EC 2.4.2.1). Catalysed by purine-nucleoside phosphorylase: deoD (DR93_536).
Deamino-NAD+ => Nicotinate D-ribonucleotide. Deamino-NAD+ + H2O <=> AMP + Nicotinate D-ribonucleotide (R03004, EC 3.6.1.22, 3.6.1.9). Catalysed by NAD+ diphosphatase: DR93_619; nucleoside triphosphate diphosphatase: DR93_529.
NAD+ => Nicotinamide D-ribonucleotide. NAD+ + H2O <=> AMP + Nicotinamide D-ribonucleotide (R00103, EC 3.6.1.22, 3.6.1.9). Catalysed by NAD+ diphosphatase: DR93_619; nucleoside triphosphate diphosphatase: DR93_529.
Nicotinamide D-ribonucleotide <=> NAD+. ATP + Nicotinamide D-ribonucleotide <=> Diphosphate + NAD+ (R00137, EC 2.7.7.1). Catalysed by HTH-type transcriptional regulator, transcriptional repressor of NAD biosynthesis genes: nadR.
NAD+ => NADP+. ATP + NAD+ <=> ADP + NADP+ (R00104, EC 2.7.1.23). Catalysed by NAD+ kinase: DR93_1107.
NAD+ <=> NADP+. NADPH + NAD+ + H+ <=> NADP+ + NADH + H+ (R13176, EC 7.1.1.1). Catalysed by proton-translocating NAD(P)+ transhydrogenase subunit alpha: pntA (DR93_1585); proton-translocating NAD(P)+ transhydrogenase subunit beta: pntB (DR93_1584).
Nicotinamide D-ribonucleotide <=> Nicotinamide. Nicotinamide D-ribonucleotide + Diphosphate <=> Nicotinamide + 5-Phospho-alpha-D-ribose 1-diphosphate (R01271, EC 2.4.2.12). Catalysed by nicotinamide phosphoribosyltransferase: DR93_970.
Nicotinamide D-ribonucleotide => Nicotinamide-beta-riboside. Nicotinamide D-ribonucleotide + H2O <=> Nicotinamide-beta-riboside + Orthophosphate (R02323, EC 3.1.3.5). Catalysed by 5'/3'-nucleotidase: surE; 5'-nucleotidase / UDP-sugar diphosphatase: ushA.
Nicotinamide-beta-riboside <=> Nicotinamide. Nicotinamide-beta-riboside + Orthophosphate <=> Nicotinamide + alpha-D-Ribose 1-phosphate (R02294, EC 2.4.2.1). Catalysed by purine-nucleoside phosphorylase: deoD.
Nicotinamide-beta-riboside => Nicotinamide D-ribonucleotide. ATP + Nicotinamide-beta-riboside <=> ADP + Nicotinamide D-ribonucleotide (R02324, EC 2.7.1.22). Catalysed by HTH-type transcriptional regulator, transcriptional repressor of NAD biosynthesis genes: nadR.

This pathway is Nicotinate and nicotinamide metabolism - Pasteurella multocida ATCC 43137.
KEGG pathway pmul00760
Class: Metabolism > Metabolism of cofactors and vitamins
